One subsystem of pAo_NRRL_471 (panAsp-GEM), a genome-scale metabolic model of Aspergillus oryzae: 17 reactions and 15 genes.

- phosphatidylcholines -> diglycerides + choline phosphate in the cytoplasm. Phospholipase C (EC 3.1.4.3), encoded by cluster_1107 or cluster_7233.
- 0.471 palmitoyl-[acp] + 0.0242 hexadecenoyl-[acp] + 0.1535 stearoyl-[acp] + 0.5328 oleoyl-[acp] + 2.4861 octadecatrienoyl-[acp] + diglycerides -> triglycerides + acyl-carrier protein in the cytoplasm. Diacylglycerol O-acyltransferase (EC 2.3.1.20), encoded by cluster_5084.
- H2O + triglycerides + acyl-carrier protein -> diglycerides + acyl-[acp] in the cytoplasm. Triacylglycerol lipase (EC 3.1.1.3), encoded by cluster_10838 or cluster_12817 or cluster_2025 or cluster_2491 or cluster_6007 or cluster_6231 or cluster_6568 or cluster_662 or cluster_7347 or cluster_9016 or cluster_972.
- diglycerides + H2O -> 0.471 palmitoyl-[acp] + 0.0242 hexadecenoyl-[acp] + 0.1535 stearoyl-[acp] + 0.5328 oleoyl-[acp] + 2.4861 octadecatrienoyl-[acp] + 1-monoglycerides in the cytoplasm. Triacylglycerol lipase (EC 3.1.1.3), encoded by cluster_10838 or cluster_12817 or cluster_2025 or cluster_2491 or cluster_6007 or cluster_6231 or cluster_6568 or cluster_662 or cluster_7347 or cluster_9016 or cluster_972.
- diglycerides + long-chain acyl-CoAs -> coenzyme A + triglycerides in the cytoplasm. Diacylglycerol O-acyltransferase (EC 2.3.1.20), encoded by cluster_5084.
- H2O + triglycerides -> 0.471 palmitoyl-[acp] + 0.0242 hexadecenoyl-[acp] + 0.1535 stearoyl-[acp] + 0.5328 oleoyl-[acp] + 2.4861 octadecatrienoyl-[acp] + diglycerides in the cytoplasm. Triacylglycerol lipase (EC 3.1.1.3), encoded by cluster_10838 or cluster_12817 or cluster_2025 or cluster_2491 or cluster_6007 or cluster_6231 or cluster_6568 or cluster_662 or cluster_7347 or cluster_9016 or cluster_972.
- diglycerides + H2O + acyl-carrier protein -> 1-monoglycerides + acyl-[acp] in the cytoplasm. Triacylglycerol lipase (EC 3.1.1.3), encoded by cluster_10838 or cluster_12817 or cluster_2025 or cluster_2491 or cluster_6007 or cluster_6231 or cluster_6568 or cluster_662 or cluster_7347 or cluster_9016 or cluster_972.
- diglycerides + UDP-D-galactose <-> 1,2-diacyl-3-beta-D-galactosyl-sn-glycerol + UDP in the cytoplasm. UDPgalactose 1,2-diacylglycerol 3-beta-D-galactosyltransferase (EC 2.4.1.46), no gene assigned.
- 1,2-diacyl-3-beta-D-galactosyl-sn-glycerol + UDP-D-galactose <-> digalactosyl diglyceride + UDP in the cytoplasm. Galactolipid galactosyltransferase (EC 2.4.1.184), no gene assigned.
- diglycerides + phosphatidylcholines -> lysophosphatidylcholine + triglycerides in the cytoplasm. Phospholipid diacylglycerol acyltransferase (EC 2.3.1.158), encoded by cluster_5662.
- diglycerides + phosphatidylethanolamines -> L-lysophosphatidylethanolamine + triglycerides in the cytoplasm. Phospholipid diacylglycerol acyltransferase (EC 2.3.1.158), encoded by cluster_5662.
- diglycerides + phosphatidylamine -> lysophosphatidylamine + triglycerides in the cytoplasm. Phospholipid diacylglycerol acyltransferase (EC 2.3.1.158), encoded by cluster_5662.
- diglycerides + phosphatidylserine -> lysophosphatidylserine + triglycerides in the cytoplasm. Phospholipid diacylglycerol acyltransferase (EC 2.3.1.158), encoded by cluster_5662.
- diglycerides + phosphatidyl-N-dimethylethanolamine -> lysophosphatidyl-N-dimethylethanolamine + triglycerides in the cytoplasm. Phospholipid diacylglycerol acyltransferase (EC 2.3.1.158), encoded by cluster_5662.
- diglycerides + phosphatidyl-N-methylethanolamines -> lysophosphatidyl-N-methylethanolamine + triglycerides in the cytoplasm. Phospholipid diacylglycerol acyltransferase (EC 2.3.1.158), encoded by cluster_5662.
- diglycerides + phosphatidylglycerol -> lysophosphatidylglycerol + triglycerides in the cytoplasm. Phospholipid diacylglycerol acyltransferase (EC 2.3.1.158), encoded by cluster_5662.
- phosphatidylethanolamines -> diglycerides + ethanolamine phosphate in the cytoplasm. Phospholipase C (EC 3.1.4.3), encoded by cluster_1107 or cluster_7233.

Subsystem: Glycerolipid Metabolism